Organism: Marinobacterium aestuarii. Proteins placed by automatic annotation (unreviewed entries).

Member: phenylacetate--CoA ligase (EC 6.2.1.30). Genes: A8C75_10060 (A0A1A9EY90)
  2-phenylacetate + ATP + CoA = phenylacetyl-CoA + AMP + diphosphate [RHEA:20956]

Pathway: phenylacetate degradation (aromatic compound metabolism) in Marinobacterium aestuarii.
